GDP-L-fucose biosynthesis via de novo pathway in Paragonimus heterotremus

Class: Nucleotide-sugar biosynthesis. Proteins placed by automatic annotation (unreviewed entries).

Other members. Genes: PHET_08346 (A0A8J4SUD2), PHET_11732 (A0A8J4T0N5), PHET_08345 (A0A8J4WPA7)
